Organism: Dicaeum eximium. Proteins placed by automatic annotation (unreviewed entries).

Sub-pathway: dUMP from dCTP (dUTP route)
Step 2 of 2: dUTP diphosphatase (EC 3.6.1.23). Genes: Dut (DICEXI_R06125, A0A7K9JPF1)
  dUTP + H2O = dUMP + diphosphate + H(+) [RHEA:10248]

Pathway: dUMP biosynthesis (pyrimidine metabolism) in Dicaeum eximium.
